One subsystem of EMBL GEMs Limnochorda pilosa HC45, a genome-scale metabolic model of Limnochorda pilosa HC45: 32 reactions and 33 genes.
The model file names no subsystems; reactions are grouped by the subsystem or pathway that their identifiers have in BiGG, VMH, KEGG or MetaCyc, so a group may be only a fragment of its pathway.

1. Acetylornithine deacetylase, EC 3.5.1.16
   N2-Acetyl-L-ornithine + H2O -> Acetate + Ornithine  (cytosol)

2. Ornithine carbamoyltransferase, EC 2.1.3.3
   Carbamoyl phosphate + Ornithine <-> L-Citrulline + H+ + Phosphate  (cytosol)
   Genes: WP_068141650.1

3. Argininosuccinate synthase, EC 6.3.4.5
   L-Aspartate + ATP + L-Citrulline -> AMP + N(omega)-(L-Arginino)succinate + H+ + Diphosphate  (cytosol)
   Genes: WP_068135509.1

4. Argininosuccinate lyase, EC 4.3.2.1
   N(omega)-(L-Arginino)succinate <-> L-Arginine + Fumarate  (cytosol)
   Genes: WP_068135512.1 or WP_082725702.1

5. Arginine decarboxylase, EC 4.1.1.19
   L-Arginine + H+ -> Agmatine + CO2  (cytosol)
   Genes: WP_068140115.1 or WP_068140190.1

6. Agmatinase, EC 3.5.3.11
   Agmatine + H2O -> Putrescine + Urea  (cytosol)
   Genes: WP_068137492.1 or WP_068140109.1

7. Putrescine Transaminase, EC 2.6.1.82
   2-Oxoglutarate + Putrescine -> 4-Aminobutanal + L-Glutamate  (cytosol)
   Genes: WP_068137502.1 or WP_082726674.1

8. Aminobutyraldehyde dehydrogenase, EC 1.2.1.3
   4-Aminobutanal + H2O + NAD+ -> 4-Aminobutanoate + 2 H+ + NADH  (cytosol)
   Genes: WP_068137497.1 or WP_068138075.1

9. 4-aminobutyrate transaminase, EC 2.6.1.19
   4-Aminobutanoate + 2-Oxoglutarate -> L-Glutamate + Succinic semialdehyde  (cytosol)
   Genes: WP_068137513.1 or WP_068140138.1 or WP_082725924.1 or WP_082726674.1

10. N-acetylglutamate synthase, EC 2.3.1.1
   Acetyl-CoA + L-Glutamate -> N-Acetyl-L-glutamate + CoA + H+  (cytosol)
   Genes: WP_068141611.1

11. Acetylglutamate kinase, EC 2.7.2.8
   N-Acetyl-L-glutamate + ATP -> N-Acetyl-L-glutamyl 5-phosphate + ADP  (cytosol)
   Genes: WP_068141613.1

12. N-acetyl-g-glutamyl-phosphate reductase, EC 1.2.1.38
   N-Acetyl-L-glutamate 5-semialdehyde + NADP+ + Phosphate <-> N-Acetyl-L-glutamyl 5-phosphate + H+ + NADPH  (cytosol)
   Genes: WP_082725916.1

13. Acetylornithine transaminase, EC 2.6.1.11
   N2-Acetyl-L-ornithine + 2-Oxoglutarate <-> N-Acetyl-L-glutamate 5-semialdehyde + L-Glutamate  (cytosol)
   Genes: WP_082725924.1

14. Glutamate 5-kinase, EC 2.7.2.11
   ATP + L-Glutamate -> ADP + L-Glutamate 5-phosphate  (cytosol)
   Genes: WP_082725815.1

15. Glutamate-5-semialdehyde dehydrogenase, EC 1.2.1.41
   L-Glutamate 5-phosphate + H+ + NADPH -> L-Glutamate 5-semialdehyde + NADP+ + Phosphate  (cytosol)
   Genes: WP_068134498.1

16. L-glutamate 5-semialdehyde dehydratase (spontaneous)
   L-Glutamate 5-semialdehyde -> 1-Pyrroline-5-carboxylate + H+ + H2O  (cytosol)
   Genes: none (spontaneous)

17. 1-pyrroline-5-carboxylate dehydrogenase, EC 1.5.1.12
   1-Pyrroline-5-carboxylate + 2 H2O + NAD+ -> L-Glutamate + H+ + NADH  (cytosol)
   Genes: WP_082725803.1

18. 2-keto-4-methylthiobutyrate transamination, EC 2.6.1.5, 2.6.1.57
   L-Glutamate + 2-keto-4-methylthiobutyrate -> 2-Oxoglutarate + L-Methionine  (cytosol)
   Genes: WP_068137624.1

19. Ornithine transaminase, EC 2.6.1.13
   2-Oxoglutarate + Ornithine -> L-Glutamate + L-Glutamate 5-semialdehyde  (cytosol)
   Genes: WP_068137502.1 or WP_082725924.1

20. Pyrroline-5-carboxylate reductase, EC 1.5.1.2
   1-Pyrroline-5-carboxylate + 2 H+ + NADPH -> NADP+ + L-Proline  (cytosol)
   Genes: WP_082726265.1

21. Pyrroline-5-carboxylate reductase(nadh), EC 1.5.99.8
   1-Pyrroline-5-carboxylate + 2 H+ + NADH -> NAD+ + L-Proline  (cytosol)
   Genes: WP_082726265.1

22. Gamma-hydroxybutyrate dehydrogenase (NADH), EC 1.1.1.61
   H+ + NADH + Succinic semialdehyde <-> Gamma-hydroxybutyrate + NAD+  (cytosol)
   Genes: WP_082726422.1

23. Succinate-semialdehyde dehydrogenase (NAD), EC 1.2.1.24
   H2O + NAD+ + Succinic semialdehyde -> 2 H+ + NADH + Succinate  (cytosol)
   Genes: WP_068141366.1 or WP_082725693.1

24. Succinate-semialdehyde dehydrogenase (NADP), EC 1.2.1.79
   H2O + NADP+ + Succinic semialdehyde -> 2 H+ + NADPH + Succinate  (cytosol)
   Genes: WP_068141366.1

25. Spermidine synthase, EC 2.5.1.16
   S-Adenosylmethioninamine + Putrescine -> 5-Methylthioadenosine + H+ + Spermidine  (cytosol)
   Genes: WP_068140112.1

26. 5  methylthioadenosine phosphorylase, EC 2.4.2.28
   5-Methylthioadenosine + Phosphate -> Adenine + 5-Methylthio-5-deoxy-D-ribose 1-phosphate  (cytosol)
   Genes: WP_068139704.1 or WP_082726591.1

27. 5-methylthioribose-1-phosphate isomerase, EC 5.3.1.23
   5-Methylthio-5-deoxy-D-ribose 1-phosphate <-> 5-Methylthio-5-deoxy-D-ribulose 1-phosphate  (cytosol)
   Genes: WP_068138363.1

28. 5-Methylthio-5-deoxy-D-ribulose 1-phosphate dehydratase, EC 4.2.1.109
   5-Methylthio-5-deoxy-D-ribulose 1-phosphate -> H2O + 2,3-diketo-5-methylthio-1-phosphopentane  (cytosol)

29. 2 3 diketo 5 methylthio 1 phosphopentane degradation reaction
   3 H2O + 2,3-diketo-5-methylthio-1-phosphopentane -> Formate + 6 H+ + Phosphate + 2-keto-4-methylthiobutyrate  (cytosol)

30. Ornithine Decarboxylase, EC 4.1.1.17
   H+ + Ornithine -> CO2 + Putrescine  (cytosol)
   Genes: WP_068140190.1

31. Adenosylmethionine decarboxylase, EC 4.1.1.50
   S-Adenosyl-L-methionine + H+ -> S-Adenosylmethioninamine + CO2  (cytosol)
   Genes: WP_068136664.1

32. Carbamoyl-phosphate synthase (glutamine-hydrolysing), EC 6.3.5.5
   2 ATP + L-Glutamine + H2O + Bicarbonate -> 2 ADP + Carbamoyl phosphate + L-Glutamate + 2 H+ + Phosphate  (cytosol)
   Genes: WP_068141699.1 and WP_082725925.1

Subsystem: Arginine and proline metabolism